MapMan bin: Protein homeostasis > ubiquitin-proteasome system > ubiquitin-fold protein conjugation > Cullin-based ubiquitylation complexes > CUL4-DDB1 E3 ubiquitin ligase complexes > COP10-DET1 module > E2 conjugating enzyme variant component COP10
Species: Sequoiadendron giganteum
Database: MapMan bin assignment (PLAZA 5.0)
Identifier: 19.2.2.8.3.3.1
Parent bin: Protein homeostasis > ubiquitin-proteasome system > ubiquitin-fold protein conjugation > Cullin-based ubiquitylation complexes > CUL4-DDB1 E3 ubiquitin ligase complexes > COP10-DET1 module

Genes assigned to this bin (1):
- SEGI_32659
